Chtop
Organism: Rattus norvegicus (translated from human by orthology)
Identifier: Q498T2
Protein name: Chromatin target of PRMT1 protein

Regulation collected from pathway and interaction resources:
- Signalling regulators without a cited paper, each inhibits Chtop: Bambi [KEGG]
- Signalling regulators without a cited paper, each acts on Chtop: Chek1 [PhosphoSite, iPTMnet]
- A0A0G2JSI8 regulates transcription of Chtop [HTRIdb; PMID 20610535]
- E2f4 regulates transcription of Chtop [HTRIdb; PMID 17531812]
- Phosphorylation at Thr212 by Chek1 [PhosphoSite]
- Binding partners, no direction known: A0A0G2K9I8 [HINT, IntAct; PMID 19858291, 25284789, 33961781]; A0A8I6AKU4 [HINT, HuRI, IntAct, Lit-BM-17; PMID 23299939, 33961781, 14667819, 30021884]; Erh [HINT, HuRI, IntAct; PMID 33961781, 25416956, 30021884]; Prmt1 [HINT, IntAct; PMID 19858291, 25284789, 33961781]; Snrpa [HINT, HuRI; PMID 35271311]